Erythritol degradation in Sphingomonas lutea

Class: Carbohydrate metabolism. Proteins placed by automatic annotation (unreviewed entries).

Member: L-erythrulose-1-phosphate isomerase (EC 5.3.1.33). Genes: tpiA (H9L13_08670, A0A7G9SFX4)
  L-erythrulose 1-phosphate = D-erythrulose 4-phosphate [RHEA:49588]
